Fatty acid degradation - Virgibacillus halodenitrificans
KEGG pathway vhl00071
Organism: Virgibacillus halodenitrificans (Prokaryotes > Bacteria > Bacilli > Virgibacillus)
The steps and any description are KEGG's general ones. This genome's genes are matched to them by orthology.
Class: Metabolism > Lipid metabolism

## beta-Oxidation (module M00087, partly present)
1) Palmitoyl-CoA => trans-Hexadec-2-enoyl-CoA. Reaction R01279. No gene is listed for this step.
2) trans-Hexadec-2-enoyl-CoA <=> (S)-3-Hydroxyhexadecanoyl-CoA. (S)-3-Hydroxyhexadecanoyl-CoA <=> trans-Hexadec-2-enoyl-CoA + H2O (R04738, EC 4.2.1.17). Catalysed by enoyl-CoA hydratase: BME96_07825.
3) (S)-3-Hydroxyhexadecanoyl-CoA <=> 3-Oxopalmitoyl-CoA. (S)-3-Hydroxyhexadecanoyl-CoA + NAD+ <=> 3-Oxopalmitoyl-CoA + NADH + H+ (R04737, EC 1.1.1.35). Catalysed by 3-hydroxyacyl-CoA dehydrogenase: BME96_12740.
4) 3-Oxopalmitoyl-CoA <=> Tetradecanoyl-CoA + Acetyl-CoA. Tetradecanoyl-CoA + Acetyl-CoA <=> CoA + 3-Oxopalmitoyl-CoA (R03991, EC 2.3.1.16). Catalysed by acetyl-CoA acyltransferase: BME96_02225, BME96_12735.
5) Tetradecanoyl-CoA => trans-Tetradec-2-enoyl-CoA. Reaction R03990. No gene is listed for this step.
6) trans-Tetradec-2-enoyl-CoA <=> (S)-3-Hydroxytetradecanoyl-CoA. (S)-3-Hydroxytetradecanoyl-CoA <=> trans-Tetradec-2-enoyl-CoA + H2O (R04740, EC 4.2.1.17). Catalysed by enoyl-CoA hydratase: BME96_07825.
7) (S)-3-Hydroxytetradecanoyl-CoA <=> 3-Oxotetradecanoyl-CoA. (S)-3-Hydroxytetradecanoyl-CoA + NAD+ <=> 3-Oxotetradecanoyl-CoA + NADH (R04739, EC 1.1.1.35). Catalysed by 3-hydroxyacyl-CoA dehydrogenase: BME96_12740.
8) 3-Oxotetradecanoyl-CoA <=> Lauroyl-CoA + Acetyl-CoA. Lauroyl-CoA + Acetyl-CoA <=> CoA + 3-Oxotetradecanoyl-CoA (R03858, EC 2.3.1.16). Catalysed by acetyl-CoA acyltransferase: BME96_02225, BME96_12735.
9) Lauroyl-CoA => 2-trans-Dodecenoyl-CoA. Reaction R03857. No gene is listed for this step.
10) 2-trans-Dodecenoyl-CoA <=> (S)-3-Hydroxydodecanoyl-CoA. (S)-3-Hydroxydodecanoyl-CoA <=> 2-trans-Dodecenoyl-CoA + H2O (R04170, EC 4.2.1.17). Catalysed by enoyl-CoA hydratase: BME96_07825.
11) (S)-3-Hydroxydodecanoyl-CoA <=> 3-Oxododecanoyl-CoA. (S)-3-Hydroxydodecanoyl-CoA + NAD+ <=> 3-Oxododecanoyl-CoA + NADH + H+ (R04741, EC 1.1.1.35). Catalysed by 3-hydroxyacyl-CoA dehydrogenase: BME96_12740.
12) 3-Oxododecanoyl-CoA <=> Decanoyl-CoA + Acetyl-CoA. Decanoyl-CoA + Acetyl-CoA <=> CoA + 3-Oxododecanoyl-CoA (R04742, EC 2.3.1.16). Catalysed by acetyl-CoA acyltransferase: BME96_02225, BME96_12735.
13) Decanoyl-CoA => trans-Dec-2-enoyl-CoA. Reaction R04754. No gene is listed for this step.
14) trans-Dec-2-enoyl-CoA <=> (S)-Hydroxydecanoyl-CoA. (S)-Hydroxydecanoyl-CoA <=> trans-Dec-2-enoyl-CoA + H2O (R04744, EC 4.2.1.17). Catalysed by enoyl-CoA hydratase: BME96_07825.
15) (S)-Hydroxydecanoyl-CoA <=> 3-Oxodecanoyl-CoA. (S)-Hydroxydecanoyl-CoA + NAD+ <=> 3-Oxodecanoyl-CoA + NADH + H+ (R04743, EC 1.1.1.35). Catalysed by 3-hydroxyacyl-CoA dehydrogenase: BME96_12740.
16) 3-Oxodecanoyl-CoA <=> Octanoyl-CoA + Acetyl-CoA. Octanoyl-CoA + Acetyl-CoA <=> CoA + 3-Oxodecanoyl-CoA (R03778, EC 2.3.1.16). Catalysed by acetyl-CoA acyltransferase: BME96_02225, BME96_12735.
17) Octanoyl-CoA => trans-Oct-2-enoyl-CoA. Reaction R03777. No gene is listed for this step.
18) trans-Oct-2-enoyl-CoA <=> (S)-3-Hydroxyoctanoyl-CoA. (S)-3-Hydroxyoctanoyl-CoA <=> trans-Oct-2-enoyl-CoA + H2O (R04746, EC 4.2.1.17). Catalysed by enoyl-CoA hydratase: BME96_07825.
19) (S)-3-Hydroxyoctanoyl-CoA <=> 3-Oxooctanoyl-CoA. (S)-3-Hydroxyoctanoyl-CoA + NAD+ <=> 3-Oxooctanoyl-CoA + NADH + H+ (R04745, EC 1.1.1.35). Catalysed by 3-hydroxyacyl-CoA dehydrogenase: BME96_12740.
20) 3-Oxooctanoyl-CoA <=> Hexanoyl-CoA + Acetyl-CoA. Hexanoyl-CoA + Acetyl-CoA <=> CoA + 3-Oxooctanoyl-CoA (R04747, EC 2.3.1.16). Catalysed by acetyl-CoA acyltransferase: BME96_02225, BME96_12735.
21) Hexanoyl-CoA => trans-Hex-2-enoyl-CoA. Hexanoyl-CoA + FAD <=> trans-Hex-2-enoyl-CoA + FADH2 (R04751, EC 1.3.8.1). Catalysed by butyryl-CoA dehydrogenase: BME96_16960.
22) trans-Hex-2-enoyl-CoA <=> (S)-Hydroxyhexanoyl-CoA. Reaction R04749. No gene is listed for this step.
23) (S)-Hydroxyhexanoyl-CoA <=> 3-Oxohexanoyl-CoA. (S)-Hydroxyhexanoyl-CoA + NAD+ <=> 3-Oxohexanoyl-CoA + NADH + H+ (R04748, EC 1.1.1.35). Catalysed by 3-hydroxyacyl-CoA dehydrogenase: BME96_12740.
24) 3-Oxohexanoyl-CoA <=> Butanoyl-CoA + Acetyl-CoA. Acetyl-CoA + Butanoyl-CoA <=> CoA + 3-Oxohexanoyl-CoA (R01177, EC 2.3.1.16, 2.3.1.9). Catalysed by acetyl-CoA C-acetyltransferase: BME96_16975; acetyl-CoA acyltransferase: BME96_02225, BME96_12735.
25) Butanoyl-CoA => Crotonoyl-CoA. Butanoyl-CoA + FAD <=> FADH2 + Crotonoyl-CoA (R01175, EC 1.3.8.1). Catalysed by butyryl-CoA dehydrogenase: BME96_16960.
26) Crotonoyl-CoA <=> (S)-3-Hydroxybutanoyl-CoA. (S)-3-Hydroxybutanoyl-CoA <=> Crotonoyl-CoA + H2O (R03026, EC 4.2.1.17). Catalysed by enoyl-CoA hydratase: BME96_07825.
27) (S)-3-Hydroxybutanoyl-CoA <=> Acetoacetyl-CoA. (S)-3-Hydroxybutanoyl-CoA + NAD+ <=> Acetoacetyl-CoA + NADH + H+ (R01975, EC 1.1.1.35). Catalysed by 3-hydroxyacyl-CoA dehydrogenase: BME96_12740.
28) Acetoacetyl-CoA <=> Acetyl-CoA. 2 Acetyl-CoA <=> CoA + Acetoacetyl-CoA (R00238, EC 2.3.1.16, 2.3.1.9). Catalysed by acetyl-CoA C-acetyltransferase: BME96_16975; acetyl-CoA acyltransferase: BME96_02225, BME96_12735.

## Further reactions
- Hexadecanoic acid <=> Palmitoyl-CoA. ATP + Hexadecanoic acid + CoA <=> AMP + Palmitoyl-CoA + Diphosphate (R01280, EC 6.2.1.3). Catalysed by long-chain-fatty-acid---CoA ligase: BME96_04445, BME96_07815.
- Primary alcohol <=> Aldehyde. Primary alcohol + NAD+ <=> Aldehyde + NADH + H+ (R00623, EC 1.1.1.1). Catalysed by S-(hydroxymethyl)glutathione dehydrogenase / alcohol dehydrogenase: BME96_01605; alcohol dehydrogenase, propanol-preferring: BME96_05305.
- Aldehyde <=> Fatty acid. Aldehyde + NAD+ + H2O <=> Fatty acid + NADH + H+ (R00631, EC 1.2.1.3). Catalysed by aldehyde dehydrogenase (NAD+): BME96_06210, BME96_06500, BME96_09365, BME96_12005, BME96_15645.

## Modules complete in this genome
- beta-Oxidation, acyl-CoA synthesis (M00086)
